Alginate biosynthesis in Azospirillum lipoferum

Class: Glycan biosynthesis. Proteins placed by automatic annotation (unreviewed entries).

Other members. Genes: FZ942_27520 (A0A5A9GFV9)
